Oxidative phosphorylation - Rhynchophorus ferrugineus (red palm weevil)
KEGG pathway rfg00190
Organism: Rhynchophorus ferrugineus (red palm weevil) (Eukaryotes > Animals > Insects > Coleoptera)
Projected from a reference pathway through KEGG orthologs, so not all of it need apply to this organism.
Class: Metabolism > Energy metabolism

## Reactions
Succinate + Quinone => Fumarate + Hydroquinone. Quinone + Succinate <=> Hydroquinone + Fumarate (R02164, EC 1.3.5.1). Catalysed by succinate dehydrogenase (ubiquinone) cytochrome b560 subunit: 143190303; succinate dehydrogenase (ubiquinone) membrane anchor subunit: SdhD (143195782).
Ubiquinone + NADH + H+ => Ubiquinol + NAD+. Ubiquinone + NADH + H+ + 4 H+ <=> Ubiquinol + NAD+ + 4 H+ (R11945, EC 7.1.1.2). Catalysed by NADH dehydrogenase (ubiquinone) Fe-S protein 1: ND-75 (143200149); NADH dehydrogenase (ubiquinone) Fe-S protein 2: ND-49 (143193458), 143196429; NADH dehydrogenase (ubiquinone) Fe-S protein 3: ND-30 (143203552); NADH dehydrogenase (ubiquinone) Fe-S protein 8: ND-23 (143192552); NADH dehydrogenase (ubiquinone) flavoprotein 1: ND-51 (143193177); NADH dehydrogenase (ubiquinone) flavoprotein 2: ND-24 (143204270).

## Other genes on the map
Cyt-c1 (143198191): ubiquinol-cytochrome c reductase cytochrome c1 subunit [K00413]
UQCR-C2 (143198874): ubiquinol-cytochrome c reductase core subunit 2 [K00415]
UQCR-11 (143194036): ubiquinol-cytochrome c reductase subunit 6 [K00416]
ox (143193257): ubiquinol-cytochrome c reductase subunit 9 [K00419]
143201209: F-type H+-transporting ATPase subunit b [K02127]
ATPsynB (143201578): F-type H+-transporting ATPase subunit b [K02127]
ATPsynC (143195228): F-type H+-transporting ATPase subunit c [K02128]
ATPsynE (143191733): F-type H+-transporting ATPase subunit e [K02129]
ATPsynF (143198868): F-type H+-transporting ATPase subunit f [K02130]
blw (143201336): F-type H+-transporting ATPase subunit alpha [K02132]
ATPsynbeta (143193991): F-type H+-transporting ATPase subunit beta [K02133; EC 7.1.2.2]
ATPsyndelta (143193455): F-type H+-transporting ATPase subunit delta [K02134]
sun (143204272): F-type H+-transporting ATPase subunit epsilon [K02135]
ATPsyngamma (143195339): F-type H+-transporting ATPase subunit gamma [K02136]
ATPsynO (143195862): F-type H+-transporting ATPase subunit O [K02137]
ATPsynD (143203379): F-type H+-transporting ATPase subunit d [K02138]
ATPsynG (143204928): F-type H+-transporting ATPase subunit g [K02140]
VhaSFD (143203580): V-type H+-transporting ATPase subunit H [K02144]
143193203: V-type H+-transporting ATPase subunit A [K02145; EC 7.1.2.2]
VhaAC39-1 (143199023): V-type H+-transporting ATPase subunit d [K02146]
Vha55 (143199383): V-type H+-transporting ATPase subunit B [K02147]
Vha44 (143196527): V-type H+-transporting ATPase subunit C [K02148]
143193334: V-type H+-transporting ATPase subunit D [K02149]
Vha26 (143203955): V-type H+-transporting ATPase subunit E [K02150]
Vha14-1 (143194764): V-type H+-transporting ATPase subunit F [K02151]
143202304: V-type H+-transporting ATPase subunit F [K02151]
143195246: V-type H+-transporting ATPase subunit e [K02153]
Vha100-1 (143190394): V-type H+-transporting ATPase subunit a [K02154]
Vha100-2 (143195160): V-type H+-transporting ATPase subunit a [K02154]
143195161: V-type H+-transporting ATPase subunit a [K02154]
Vha16-1 (143191228): V-type H+-transporting ATPase 16kDa proteolipid subunit [K02155]
Cox10 (143191907): heme o synthase [K02257; EC 2.5.1.141]
Cox11 (143203782): cytochrome c oxidase assembly protein subunit 11 [K02258]
143195077: heme A synthase COX15 [K02259; EC 1.17.99.9]
Cox17 (143197665): cytochrome c oxidase assembly protein subunit 17 [K02260]
143194922: cytochrome c oxidase subunit 5b [K02265]
COX6B (143199681): cytochrome c oxidase subunit 6b [K02267]
143204446: cytochrome c oxidase subunit 7a [K02270]
Cox7c (143201682): cytochrome c oxidase subunit 7c [K02272]
VhaAC45 (143197625): V-type H+-transporting ATPase S1 subunit [K03662]
143199440: V-type H+-transporting ATPase S1 subunit [K03662]
143198130: NADH dehydrogenase (ubiquinone) Fe-S protein 4 [K03937]
ND-18 (143200776): NADH dehydrogenase (ubiquinone) Fe-S protein 4 [K03937]
ND-15 (143195200): NADH dehydrogenase (ubiquinone) Fe-S protein 5 [K03938]
ND-13A (143202377): NADH dehydrogenase (ubiquinone) Fe-S protein 6 [K03939]
ND-MWFE (143199469): NADH dehydrogenase (ubiquinone) 1 alpha subcomplex subunit 1 [K03945]
ND-B8 (143202165): NADH dehydrogenase (ubiquinone) 1 alpha subcomplex subunit 2 [K03946]
ND-MLRQ (143191588): NADH dehydrogenase (ubiquinone) 1 alpha subcomplex subunit 4 [K03948]
ND-13B (143200347): NADH dehydrogenase (ubiquinone) 1 alpha subcomplex subunit 5 [K03949]
ND-19 (143196398): NADH dehydrogenase (ubiquinone) 1 alpha subcomplex subunit 8 [K03952]
ND-39 (143190484): NADH dehydrogenase (ubiquinone) 1 alpha subcomplex subunit 9 [K03953]
ND-42 (143204814): NADH dehydrogenase (ubiquinone) 1 alpha subcomplex subunit 10 [K03954]
ND-ACP (143190059): NADH dehydrogenase (ubiquinone) 1 alpha/beta subcomplex 1, acyl-carrier protein [K03955]
ND-MNLL (143198487): NADH dehydrogenase (ubiquinone) 1 beta subcomplex subunit 1 [K03957]
143200410: NADH dehydrogenase (ubiquinone) 1 beta subcomplex subunit 2 [K03958]
ND-B12 (143194923): NADH dehydrogenase (ubiquinone) 1 beta subcomplex subunit 3 [K03959]
ND-B15 (143191172): NADH dehydrogenase (ubiquinone) 1 beta subcomplex subunit 4 [K03960]
ND-SGDH (143192460): NADH dehydrogenase (ubiquinone) 1 beta subcomplex subunit 5 [K03961]
ND-B18 (143199411): NADH dehydrogenase (ubiquinone) 1 beta subcomplex subunit 7 [K03963]
ND-ASHI (143191154): NADH dehydrogenase (ubiquinone) 1 beta subcomplex subunit 8 [K03964]
ND-B22 (143200601): NADH dehydrogenase (ubiquinone) 1 beta subcomplex subunit 9 [K03965]
ND-PDSW (143202114): NADH dehydrogenase (ubiquinone) 1 beta subcomplex subunit 10 [K03966]
ND-B14.5B (143204593): NADH dehydrogenase (ubiquinone) 1 subunit C2 [K03968]
143196225: cytochrome c [K08738]
NP15.6 (143189926): NADH dehydrogenase (ubiquinone) 1 beta subcomplex subunit 11 [K11351]
ND-B16.6 (143196410): NADH dehydrogenase (ubiquinone) 1 alpha subcomplex subunit 13 [K11353]
Nurf-38 (143190341): (RefSeq) inorganic pyrophosphatase Nurf-38 isoform X1 [K11726; EC 3.6.1.1]

## Modules complete in this genome
NADH dehydrogenase (ubiquinone) Fe-S protein/flavoprotein complex, mitochondria (M00143)
V-type ATPase, eukaryotes (M00160)
